EMBL GEMs Glycomyces sambucus CGMCC 4 3147: genome-scale metabolic model of Glycomyces sambucus CGMCC 4 3147
Built automatically with CarveMe from the RefSeq genome (Machado et al. 2018, PMID 30192979).

The model has 1595 reactions, 1130 metabolites and 847 genes. Metabolites by compartment: cytosol 770, extracellular space 185, periplasm 175.
The model file names no subsystems; reactions are grouped by the subsystem or pathway that their identifiers have in BiGG, VMH, KEGG or MetaCyc, so a group may be only a fragment of its pathway.

Subsystems (reactions, genes):
- Exchange and demand reactions: 189, 0
- Transport, Inner Membrane: 117, 70
- Nucleotide Salvage Pathway: 111, 64
- Cofactor and Prosthetic Group Biosynthesis: 108, 95
- Cell Envelope Biosynthesis: 98, 41
- Alternate Carbon Metabolism: 95, 84
- Transport: 90, 98
- Glycerophospholipid metabolism: 60, 13
- Transport, Outer Membrane Porin: 59, 1
- Membrane Lipid Metabolism: 50, 17
- Transport, extracellular: 34, 24
- Inorganic Ion Transport and Metabolism: 29, 21
- Arginine and proline metabolism: 27, 24
- Purine and Pyrimidine Biosynthesis: 23, 24
- Tyrosine, Tryptophan, and Phenylalanine Metabolism: 21, 22
- Methionine Metabolism: 20, 14
- Reactions with no subsystem: 19, 9
- Glycolysis / Gluconeogenesis: 18, 23
- Oxidative Phosphorylation: 18, 33
- Valine, leucine, and isoleucine metabolism: 17, 14
- Carbohydrates and related molecules: 16, 10
- Histidine metabolism: 16, 18
- Murein Recycling: 15, 13
- Folate Metabolism: 15, 14
- Transport, Outer Membrane: 14, 1
- Threonine and Lysine Metabolism: 13, 22
- Amino acids and related molecules: 12, 10
- Murein Biosynthesis: 11, 7
- Vitamins and Cofactor Biosynthesis: 10, 9
- Pentose phosphate pathway: 10, 13
- Pyruvate metabolism: 9, 8
- Citric Acid Cycle: 9, 14
- Glycine and Serine Metabolism: 9, 11
- PHAs Metabolism: 8, 1
- Cysteine Metabolism: 8, 16
- Aromatic Compounds Degradation, B Ketoadipate pathway: 7, 7
- Nitrogen metabolism: 7, 7
- Anaplerotic Reactions: 7, 8
- Aromatic Compound degradation: 6, 6
- Sulfur metabolism: 6, 3
- Xylan Metabolism: 6, 4
- Tyrosine metabolism: 5, 5
- Nucleotides and nucleic acids: 5, 1
- TCA cycle: 5, 3
- Alanine and Aspartate Metabolism: 5, 8
- Redox Metabolism: 5, 5
- Central Metabolism: 5, 10
- Glucan Metabolism: 5, 4
- Lipids: 4, 2
- Nucleotides: 4, 3
- Amino Acid Metabolism: 4, 5
- Methylglyoxal Metabolism: 4, 6
- Polyprenyl Metabolism: 4, 1
- Galactose metabolism: 4, 3
- Fatty Acid Degradation: 3, 4
- Nucleotide Metabolism: 3, 3
- Cellulose Metabolism: 3, 1
- Other Amino Acid Metabolism: 3, 1
- Pyrimidine metabolism: 3, 2
- Fatty acid activation: 3, 2
- Energy Metabolism: 3, 3
- Fatty Acid Metabolism: 3, 1
- Fructose and mannose metabolism: 3, 3
- Phosphate and sulfur: 3, 1
- Membrane bioenergetics: 3, 5
- Glutamate metabolism: 3, 4
- Glyoxylate and dicarboxylate metabolism: 3, 4
- Glyoxylate Metabolism: 3, 2
- Glycine, serine, alanine, and threonine metabolism: 3, 3
- Mannan Metabolism: 3, 1
- Pentose and glucuronate interconversions: 3, 2
- Propanoate metabolism: 2, 3
- Purine synthesis: 2, 1
- Thiamine metabolism: 2, 1
- Coenzymes and prosthetic groups: 2, 2
- Glycerolipid metabolism: 2, 3
- Tryptophan metabolism: 2, 3
- Glycine, serine and threonine metabolism: 2, 2
- Starch and sucrose metabolism: 2, 3
- Butanoate metabolism: 2, 2
- Folate biosynthesis: 2, 0
- Riboflavin metabolism: 2, 2
- Putative Transporters: 2, 1
- Glutathione metabolism: 2, 1
- Channel-type facilitator: 2, 6
- Laminarine Metabolism: 2, 3
- NAD Metabolism: 2, 2
- Biomass and maintenance functions: 2, 3
- Gluconeogenesis: 2, 2
- Benzoate degradation: 1, 2
- Aminosugars metabolism: 1, 1
- Carbohydrate Metabolism: 1, 0
- IMP Biosynthesis: 1, 3
- Ubiquinone Biosynthesis: 1, 1
- Urea cycle/amino group metabolism: 1, 2
- Alanine, aspartate and glutamate metabolism: 1, 1
- Alternate Carbon and Nitrogen source, Amines and Polyamines Metabolism: 1, 1
- UTP/CTP de novo Synthesis: 1, 1
- Tetrahydrobiopterin: 1, 1
- Fatty acid synthesis: 1, 0
- Respiratory chain: 1, 2
- One carbon pool by folate: 1, 1
- Terpenoid backbone biosynthesis: 1, 1
- Inositol phosphate metabolism: 1, 1
- Nicotinate and nicotinamide metabolism: 1, 1
- Purine metabolism: 1, 1
- Other: 1, 0
- Photorespiration/Glyoxylate Degredation: 1, 0
- Aromatic Acid Breakdown: 1, 1
- Homogentisate Pathway: 1, 1
- Respiration: 1, 1
- CoA Biosynthesis: 1, 1
- Vitamin B6 metabolism: 1, 1
- Pyridoxine Metabolism: 1, 1
- Alternate Carbon source: 1, 0
- Secondary transporters: 1, 0
- Cofactor Metabolism: 1, 1
- Oxidoreduction of electron transfer metabolites: 1, 1
- Cofactor and Prosthetic Group Metabolism: 1, 3
- Aminosugar metabolism: 1, 1
- Transport, ABC system: 1, 5

Biomass reaction Biomass reaction: 0.000215957 10-Formyltetrahydrofolate + 0.497466 L-Alanine + 0.000215957 S-Adenosyl-L-methionine + 0.286451 L-Arginine + 0.233442 L-Asparagine + 0.233442 L-Aspartate + 52.4155 ATP + 0.00504062 Calcium + 0.00504062 Chloride + 0.000557809 Coenzyme A + 9.68419e-05 Co2+ + 0.129292 CTP + 0.000686609 Cu2+ + 0.0886878 L-Cysteine + 0.0253397 DATP + 0.0261638 DCTP + 0.0261638 DGTP + 0.0253397 DTTP + 0.000215957 Flavin adenine dinucleotide oxidized + 0.00650293 Fe2+ + 0.00756142 Fe3+ + 0.254849 L-Glutamine + 0.254849 L-Glutamate + 0.59329 Glycine + 0.208303 GTP + 47.0666 H2O + 0.0917461 L-Histidine + 0.281354 L-Isoleucine + 0.189029 Potassium + 0.436303 L-Leucine + 0.332324 L-Lysine + 0.148832 L-Methionine + 0.00840103 Magnesium + 0.000215957 5,10-Methylenetetrahydrofolate + 0.000669178 Mn2+ + 9.68419e-05 Menaquinol 8 + 0.00177318 Nicotinamide adenine dinucleotide + 0.000432883 Nicotinamide adenine dinucleotide phosphate + 0.179414 L-Phenylalanine + 0.214074 L-Proline + 0.000215957 Pyridoxal 5'-phosphate + 0.000215957 Riboflavin + 0.208977 L-Serine + 0.004201 Sulfate + 0.000215957 5,6,7,8-Tetrahydrofolate + 0.000215957 Thiamine diphosphate + 0.245675 L-Threonine + 0.0550478 L-Tryptophan + 0.133541 L-Tyrosine + 0.0968419 Undecaprenyl-diphospho-N-acetylmuramoyl-(N-acetylglucosamine)-L-ala-D-glu-meso-2,6-diaminopimeloyl-D-ala-D-ala + 0.139553 UTP + 0.409798 L-Valine + 0.000330231 Zinc => 52.2462 ADP + 52.2462 H+ + 52.242 Phosphate + 0.749462 Diphosphate